Organism: Hordeum vulgare
Source: MapMan bin assignment (PLAZA 5.0)

Transcription (4):
Horvu_MOREX_7H01G391500, Horvu_MOREX_5H01G704000, Horvu_MOREX_2H01G636000, Horvu_MOREX_5H01G393000

Post-transcriptional modification (20):
Horvu_MOREX_1H01G417900 Horvu_MOREX_1H01G543900 Horvu_MOREX_2H01G137300 Horvu_MOREX_2H01G147100 Horvu_MOREX_2H01G147300 Horvu_MOREX_2H01G147400 Horvu_MOREX_2H01G181700 Horvu_MOREX_2H01G182000 Horvu_MOREX_2H01G315100 Horvu_MOREX_3H01G485900 Horvu_MOREX_4H01G240000 Horvu_MOREX_4H01G242500 Horvu_MOREX_4H01G358600 Horvu_MOREX_4H01G414800 Horvu_MOREX_6H01G074000 Horvu_MOREX_6H01G334200 Horvu_MOREX_6H01G556000 Horvu_MOREX_6H01G586100 Horvu_MOREX_7H01G484200 Horvu_MOREX_7H01G648500

Processing factor (1):
Horvu_MOREX_6H01G089000

Processing factor (3):
Horvu_MOREX_2H01G410000, Horvu_MOREX_2H01G485400, Horvu_MOREX_7H01G320000

Processing factor (1):
Horvu_MOREX_2H01G690500

RNA helicase (1):
Horvu_MOREX_2H01G162100

RNA endonuclease (1):
Horvu_MOREX_7H01G128100

ITS1 removal (4):
Horvu_MOREX_6H01G045600 Horvu_MOREX_2H01G648900 Horvu_MOREX_2H01G494300 Horvu_MOREX_6H01G310500

ITS2 removal (6):
Horvu_MOREX_3H01G481000, Horvu_MOREX_6H01G140800, Horvu_MOREX_5H01G693000, Horvu_MOREX_5H01G407600, Horvu_MOREX_5H01G692800, Horvu_MOREX_3H01G131200

MapMan bin: Protein biosynthesis > ribosome biogenesis > rRNA biosynthesis
Identifier: 17.1.1
Parent bin: Protein biosynthesis > ribosome biogenesis
Child terms with annotated genes: Protein biosynthesis > ribosome biogenesis > rRNA biosynthesis > rRNA transcription (4); Protein biosynthesis > ribosome biogenesis > rRNA biosynthesis > post-transcriptional rRNA modification (20); Protein biosynthesis > ribosome biogenesis > rRNA biosynthesis > rRNA processing factor (APUM23) (1); Protein biosynthesis > ribosome biogenesis > rRNA biosynthesis > rRNA processing factor (IRP1) (3); Protein biosynthesis > ribosome biogenesis > rRNA biosynthesis > rRNA processing factor (RRP1) (1); Protein biosynthesis > ribosome biogenesis > rRNA biosynthesis > RNA helicase (ROK1) (1); Protein biosynthesis > ribosome biogenesis > rRNA biosynthesis > RNA endonuclease (FCF1) (1); Protein biosynthesis > ribosome biogenesis > rRNA biosynthesis > ITS1 rRNA removal (4); Protein biosynthesis > ribosome biogenesis > rRNA biosynthesis > ITS2 rRNA removal (6)
